BICD2: predicted functional interactions
Reactome functional interaction network. Organism: Homo sapiens.

BICD2 has a predicted functional interaction (classifier score) with ARFGAP2 (0.89), ARFGAP3 (0.90), BICD1 (0.98), COPZ1 (0.89), DYNC1H1 (0.93), DYNC1I1 (0.93), NUP107 (0.89), NUP133 (0.89), NUP153 (0.89), PAFAH1B1 (0.93), RAB6A (0.96), RANBP2 (0.91), TPR (0.91).